Protein biosynthesis > translation initiation > Pre-Initiation Complex (PIC) module > eIF3 mRNA-to-PIC binding complex > component eIF3g
Malus domestica, MapMan bin assignment (PLAZA 5.0)

Identifier: 17.4.1.3.7
Parent bin: Protein biosynthesis > translation initiation > Pre-Initiation Complex (PIC) module > eIF3 mRNA-to-PIC binding complex

Genes assigned to this bin (2):
- MD11G1092800
- MD03G1048500
